Organism: Polioptila caerulea. Proteins placed by automatic annotation (unreviewed entries).

Other members. Genes: Otc (POLCAE_R02442, A0A7K5EQ72)

Pathway: urea cycle (nitrogen metabolism) in Polioptila caerulea.
